C19orf53
Organism: Homo sapiens

Predicted complexes listed under this subunit:
1. BAZ2A, C19orf53 [hu.MAP2]
2. TMEM270, C19orf53 [hu.MAP3]
3. TMEM270, LDAF1, GIMAP2, C19orf53 [hu.MAP3]